# A6I4F2
Organism: Rattus norvegicus (translated from human by orthology)
Evidence: text mining, prediction, high-throughput screens or automatic expansion of pathway diagrams; not curated as such by hand
Identifier: A6I4F2

Text-mined or predicted regulation:
- A0A0G2JSI8 regulates transcription of A6I4F2 [HTRIdb, ReMap, DoRothEA confidence D; PMID 20610535]
- A6HC66 regulates transcription of A6I4F2 [PAZAR, DoRothEA confidence D; PMID 19828020]
- Transcription factors without a cited paper, each regulates transcription of A6I4F2: A0A0G2K331, A0A8I6AE94, A6HJ62, A6JCE7, Arid3a, Cebpb, Cebpd, E2f5, Elf3, Erg, Etv1, Foxk2, Foxm1, Gata1, Gata6, Grhl2, Hinfp, Hmbox1, Hnf1b, Ikzf1, Irf1, Irf2, Irf9, Klf6, Kmt2a, Maff, Mafg, Mynn, Nfe2, Nfe2l2, Nr2f2, Prdm1, Smad1, Tcf7, Tead2, Tead4, Twist1, Zfp318, Zfp644, Zfp658 [ReMap, DoRothEA confidence D]; A0A8I5ZMQ8, E2f4, Egr1, Ets1, Fos, Foxa1, Prdm14, Tal1, Tfap2c, Tp53 [PAZAR, DoRothEA confidence D]; A6IBW0, A6IXY6, Bclaf1 [ENCODE-proximal]; Gata2 [ENCODE-proximal, PAZAR, DoRothEA confidence D]; Gata3, Hnf4a [PAZAR, ReMap, DoRothEA confidence B]; Smad5 [ARACNe-GTEx, ReMap, DoRothEA confidence C]; Tcf7l2 [JASPAR, ReMap, DoRothEA confidence C]